L-methionine biosynthesis via salvage pathway in Mogibacterium timidum

Class: Amino-acid biosynthesis. Proteins placed by automatic annotation (unreviewed entries).

Other members. Genes: HW270_02520 (A0A7Y9B0B1)
